Pathway: Secondary bile acid biosynthesis - Mycolicibacterium vanbaalenii
KEGG pathway mva00121
Organism: Mycolicibacterium vanbaalenii (Prokaryotes > Bacteria > Actinomycetota > Mycolicibacterium)
Genes are placed on KEGG's reference pathway by orthology. The organism may not use every step.
Class: Metabolism > Lipid metabolism

The secondary bile acids are derived from the primary bile acids by the enzymatic action of intestinal bacteria through the process of deconjugation and dehydroxylation. The secondary bile acids in humans include deoxycholic acid and lithocholic acid, formed from the 7alpha-dehydroxylation of cholic acid and chenodeoxycholic acid, respectively.

Genes
  Mvan_4921: short-chain dehydrogenase/reductase SDR [K00076; EC 1.1.1.159]
  Mvan_4971: short-chain dehydrogenase/reductase SDR [K00076; EC 1.1.1.159]
  Mvan_0252: AMP-dependent synthetase and ligase [K15868; EC 6.2.1.7]
